4-hydroxyphenylpyruvate biosynthesis

Organism: Citrus sinensis
Source: SweetorangeCyc enzyme list, placed on PMN pathways by enzyme name (computationally predicted pathway/genome database)

Identifier: PWY-5886
Synonyms: 4-hydroxyphenylpyruvic acid biosynthesis
Pathway class: Aromatic Compound Biosynthesis
Part of: superpathway of plastoquinol biosynthesis
Evidence in the reference record: computational

Summary (from the reference record of this pathway):
The conversion of L-tyrosine to 3-(4-hydroxyphenyl)pyruvate by an aminotransferase is a common reaction, found in most organisms. In some organisms it is part of degradative pathways (as in L-tyrosine degradation I) while in others it is part of biosynthetic pathways (as in plastoquinol-9 biosynthesis I). 3-(4-hydroxyphenyl)pyruvate is an central precursor, which is used for the synthesis of primary metabolites such as plastoquinone-9 and vitamin E, both important quinones found in all oxygenic photosynthetic organisms, as well as secondary metabolites, such as rosmarinate.

Reaction steps:
1. L-tyrosine + 2-oxoglutarate <=> 3-(4-hydroxyphenyl)pyruvate + L-glutamate (EC 2.6.1.1, 2.6.1.57, 2.6.1.5, 2.6.1.27; TYROSINE-AMINOTRANSFERASE-RXN)
   enzyme: tyrosine aminotransferase, encoded by ORANGE1.1G014936M.G, ORANGE1.1G018172M.G, ORANGE1.1G014603M.G, ORANGE1.1G014631M.G, ORANGE1.1G014769M.G, ORANGE1.1G021547M.G, ORANGE1.1G038416M.G, ORANGE1.1G015768M.G

Genes (8): ORANGE1.1G014936M.G, ORANGE1.1G018172M.G, ORANGE1.1G014603M.G, ORANGE1.1G014631M.G, ORANGE1.1G014769M.G, ORANGE1.1G021547M.G, ORANGE1.1G038416M.G, ORANGE1.1G015768M.G
